Acetyl-CoA biosynthesis in Alkaliphilus pronyensis

Class: Metabolic intermediate biosynthesis. Proteins placed by automatic annotation (unreviewed entries).

Sub-pathway: acetyl-CoA from acetate
Step 1 of 2: acetate kinase (EC 2.7.2.1). Genes: ackA (F8154_07150, A0A6I0FBT5)
  acetate + ATP = acetyl phosphate + ADP [RHEA:11352]
